Organism: Rattus norvegicus (translated from human by orthology)

Regulation collected from pathway and interaction resources:
1. A0A0G2JSI8 regulates transcription of [this gene product] [HTRIdb; PMID 20610535]

Target: Filip1
Identifier: A0A0G2JZ26